Pathway: Lysosome - Cellulomonas xiejunii
KEGG pathway cxie04142
Organism: Cellulomonas xiejunii (Prokaryotes > Bacteria > Actinomycetota > Cellulomonas)
Genes are placed on KEGG's reference pathway by orthology. The organism may not use every step.
Class: Cellular Processes > Transport and catabolism

Genes
  NP048_04390: beta-N-acetylhexosaminidase [K12373; EC 3.2.1.52]
  NP048_05620: glycoside hydrolase family 2 protein [K01192; EC 3.2.1.25]
